Pathway: RNA degradation - Dehalogenimonas etheniformans
KEGG pathway deth03018
Organism: Dehalogenimonas etheniformans (Prokaryotes > Bacteria > Chloroflexota > Dehalogenimonas)
The steps and any description are KEGG's general ones. This genome's genes are matched to them by orthology.
Only part of this genome's gene assignments is listed here.
Class: Genetic Information Processing > Folding, sorting and degradation

## Genes
- HX448_08650: 6-phosphofructokinase [K00850; EC 2.7.1.11]
- HX448_07265: polyribonucleotide nucleotidyltransferase [K00962; EC 2.7.7.8]
- HX448_00920: HD domain-containing protein [K00970; EC 2.7.7.19]
- HX448_05330: hypothetical protein [K01689; EC 4.2.1.11]
- eno (HX448_06440): phosphopyruvate hydratase [K01689; EC 4.2.1.11]
- rho (HX448_00890): transcription termination factor Rho [K03628]
- dnaK (HX448_02535): molecular chaperone DnaK [K04043]
- groL (HX448_00765): chaperonin GroEL [K04077; EC 5.6.1.7]
- HX448_08990: DEAD\/DEAH box helicase [K11927; EC 5.6.2.7]
- rny (HX448_01440): ribonucrease Y [K18682; EC 3.1.-.-]
